L-threonine biosynthesis in Xenorhabdus khoisanae

Class: Amino-acid biosynthesis. Proteins placed by automatic annotation (unreviewed entries).

Sub-pathway: L-threonine from L-aspartate
Step 1 of 5: aspartate kinase (EC 2.7.2.4). Genes: AB204_12400 (A0A0J5FRB7)
  L-aspartate + ATP = 4-phospho-L-aspartate + ADP [RHEA:23776]
Step 1 of 5: aspartate kinase (EC 2.7.2.4); homoserine dehydrogenase (EC 1.1.1.3). Genes: metL (AB204_04710, A0A0J5FW72), thrA (AB204_16825, A0A0J5ILA6)
  L-aspartate + ATP = 4-phospho-L-aspartate + ADP [RHEA:23776]
  L-homoserine + NAD(+) = L-aspartate 4-semialdehyde + NADH + H(+) [RHEA:15757]
  L-homoserine + NADP(+) = L-aspartate 4-semialdehyde + NADPH + H(+) [RHEA:15761]
Step 2 of 5: aspartate-semialdehyde dehydrogenase (EC 1.2.1.11). Genes: asd (AB204_06420, A0A0J5FVE4)
  L-aspartate 4-semialdehyde + phosphate + NADP(+) = 4-phospho-L-aspartate + NADPH + H(+) [RHEA:24284]
Step 4 of 5: homoserine kinase (EC 2.7.1.39). Genes: thrB (AB204_16830, A0A0J5FNU2)
  L-homoserine + ATP = O-phospho-L-homoserine + ADP + H(+) [RHEA:13985]
Step 5 of 5: threonine synthase (EC 4.2.3.1). Genes: AB204_16835 (A0A0J5FPV3)
  O-phospho-L-homoserine + H2O = L-threonine + phosphate [RHEA:10840]
